MapMan bin: Vesicle trafficking > anterograde trafficking > vesicle tethering
Species: Cucumis sativus
Database: MapMan bin assignment (MapMan store resource 536)
Identifier: 22.1.3
Parent bin: Vesicle trafficking > anterograde trafficking
Child terms with annotated genes: Vesicle trafficking > anterograde trafficking > vesicle tethering > TRAPP-I tethering complex (6)

Vesicle trafficking > anterograde trafficking > vesicle tethering > TRAPP-I tethering complex (6):
csav3_1g039430, csav3_2g007260, csav3_2g019710, csav3_3g023130, csav3_5g000990, csav3_6g007090
